A KEGG organism pathway
Organism: Hymenobacter canadensis (Prokaryotes > Bacteria > Bacteroidota > Hymenobacter)
The steps and any description are KEGG's general ones. This genome's genes are matched to them by orthology.

Genes
  O3303_09560: M15 family metallopeptidase [K08641; EC 3.4.13.22]
  O3303_01985: D-alanine--D-alanine ligase [K01921; EC 6.3.2.4]
  O3303_17120: bifunctional UDP-N-acetylmuramoyl-tripeptide:D-alanyl-D-alanine ligase/alanine racemase [K01798; EC 5.1.1.1, 6.3.2.10]
  O3303_13030: UDP-N-acetylmuramoyl-tripeptide--D-alanyl-D-alanine ligase [K01929; EC 6.3.2.10]
  mraY (O3303_01525): phospho-N-acetylmuramoyl-pentapeptide-transferase [K01000; EC 2.7.8.13]
  murG (O3303_01540): undecaprenyldiphospho-muramoylpentapeptide beta-N-acetylglucosaminyltransferase [K02563; EC 2.4.1.227]

The pathway described above: Vancomycin resistance - Hymenobacter canadensis
KEGG pathway hcw01502
Class: Human Diseases > Drug resistance: antimicrobial

Vancomycin (VCM) is a glycopeptide antibiotic agent that inhibits the synthesis of peptidolgycan in the production of bacterial cell walls. It is active in most Gram-positive bacteria and acts by binding to the D-Ala-D-Ala C-terminus of pentapeptide, thus blocking the addition of subunits to the peptidoglycan backbone. The resistance to VCM was first described among enterococci in the late 1980s in Europe. Subsequently, vancomycin-resistant enteococci (VRE) have been observed in many countries. The genes encoding resistance are carried on plasmids that can tranfer themselves from cell to cell and on tranponsons that can jump from plamids to the chromosome. Up to now, at least six resistance operon types are characterized, namely VanA, VanB, VanC, VanD, VanE and VanG. The VanA and VanB operons are detected on plasmids or in the chromosome, whereas the rest are found in the chromosome. In addition, Streptomyces, which is non-pathogenic, non-glycopeptide-producing actinomycete, also shows high-level resistance to VCM. In Streptomyces, novel genes (vanK and vanJ) are characterized with no counterparts found in the resistance clusters of pathogenic bacteria. The expression of vancomycin resistance pathway is induced by the VanS-VanR two component system, and D-Ala-D-Lac or D-Ala-D-Ser dipsipeptides are formed in place of D-Ala-D-Ala dipeptide. Thus, VCM cannot bind to pentadepsipeptide[D-Lac] or pentadepsipeptide[D-Ser]. The D-Ala-D-Lac variation shows high levels of resistance to VCM, especially in VanA type, wheras the D-Ala-D-Ser variation shows low levels of resistance. The modified pepidoglycan can interact with cross-linking enzymes (PBPs), thus cell wall is successfully formed.
